Ribosome 50S subunit in Neisseria meningitidis MC58

Genome GCF_000008805.1 (Betaproteobacteria); 33 of 33 orthologous groups present.

- RplA, Ribosomal protein L1 (COG0081): NMB_RS00680 (WP_002218415.1, 231 aa)
- RplB, Ribosomal protein L2 (COG0090): NMB_RS00760 (WP_002221850.1, 277 aa)
- RplC, Ribosomal protein L3 (COG0087): NMB0142 (WP_002215400.1, 214 aa)
- RplD, Ribosomal protein L4 (COG0088): NMB_RS00750 (WP_002215402.1, 206 aa)
- RplE, Ribosomal protein L5 (COG0094): NMB_RS00805 (WP_002215436.1, 179 aa)
- RplF, Ribosomal protein L6P/L9E (COG0097): NMB_RS00820 (WP_002224773.1, 177 aa)
- RplI, Ribosomal protein L9 (COG0359): NMB_RS06865 (WP_002213307.1, 150 aa)
- RplJ, Ribosomal protein L10 (COG0244): NMB_RS00685 (WP_002215373.1, 166 aa)
- RplK, Ribosomal protein L11 (COG0080): NMB_RS00675 (WP_002218414.1, 144 aa)
- RplL, Ribosomal protein L7/L12 (COG0222): NMB_RS00690 (WP_002215374.1, 123 aa)
- RplM, Ribosomal protein L13 (COG0102): NMB_RS10730 (WP_002215010.1, 143 aa)
- RplN, Ribosomal protein L14 (COG0093): NMB0152 (WP_002215434.1, 122 aa)
- RplO, Ribosomal protein L15 (COG0200): NMB_RS00840 (WP_002215449.1, 144 aa)
- RplP, Ribosomal protein L16/L10AE (COG0197): NMB0149 (WP_002215430.1, 138 aa)
- RplQ, Ribosomal protein L17 (COG0203): NMB_RS00880 (WP_002224774.1, 122 aa)
- RplR, Ribosomal protein L18 (COG0256): NMB0158 (WP_002215441.1, 117 aa)
- RplS, Ribosomal protein L19 (COG0335): NMB0589 (WP_002217809.1, 121 aa)
- RplT, Ribosomal protein L20 (COG0292): NMB_RS03745 (WP_002225461.1, 119 aa)
- RplU, Ribosomal protein L21 (COG0261): NMB_RS01705 (WP_002216394.1, 102 aa)
- RplV, Ribosomal protein L22 (COG0091): NMB0147 (WP_002215424.1, 109 aa)
- RplW, Ribosomal protein L23 (COG0089): NMB_RS00755 (WP_002243944.1, 104 aa)
- RplX, Ribosomal protein L24 (COG0198): NMB_RS00800 (WP_002215435.1, 107 aa)
- RplY, Ribosomal protein L25 (general stress protein Ctc) (COG1825): NMB_RS04545 (WP_002213865.1, 190 aa)
- RpmA, Ribosomal protein L27 (COG0211): NMB0324 (WP_002212328.1, 90 aa)
- RpmB, Ribosomal protein L28 (COG0227): NMB0321 (WP_002216391.1, 77 aa)
- RpmC, Ribosomal protein L29 (COG0255): NMB0150 (WP_002215432.1, 63 aa)
- RpmD, Ribosomal protein L30/L7E (COG1841): NMB_RS00835 (WP_002215447.1, 61 aa)
- RpmE, Ribosomal protein L31 (COG0254): NMB_RS04890 (WP_002217400.1, 91 aa), NMB_RS10175 (WP_002218070.1, 71 aa)
- RpmF, Ribosomal protein L32 (COG0333): NMB_RS09935 (WP_002214744.1, 59 aa)
- RpmG, Ribosomal protein L33 (COG0267): NMB_RS01690 (WP_002212306.1, 51 aa)
- RpmH, Ribosomal protein L34 (COG0230): NMB1904 (WP_002214728.1, 44 aa)
- RpmI, Ribosomal protein L35 (COG0291): NMB_RS03740 (WP_002232040.1, 65 aa)
- RpmJ, Ribosomal protein L36 (COG0257): NMB_RS00855 (WP_002216248.1, 37 aa), NMB_RS04885 (WP_002213788.1, 41 aa)
